L-arginine biosynthesis in Sphingomonas adhaesiva

Class: Amino-acid biosynthesis. Proteins placed by automatic annotation (unreviewed entries).

Sub-pathway: N(2)-acetyl-L-ornithine from L-glutamate
Step 1 of 4: amino-acid N-acetyltransferase (EC 2.3.1.1); glutamate N-acetyltransferase (EC 2.3.1.35). Genes: argJ (COA07_02865, A0A2A4IBE7)
  L-glutamate + acetyl-CoA = N-acetyl-L-glutamate + CoA + H(+) [RHEA:24292]
  N(2)-acetyl-L-ornithine + L-glutamate = N-acetyl-L-glutamate + L-ornithine [RHEA:15349]
Step 2 of 4: acetylglutamate kinase (EC 2.7.2.8). Genes: argB (COA07_09970, A0A2A4I8K3)
  N-acetyl-L-glutamate + ATP = N-acetyl-L-glutamyl 5-phosphate + ADP [RHEA:14629]
Step 3 of 4: N-acetyl-gamma-glutamyl-phosphate reductase (EC 1.2.1.38). Genes: argC (COA07_01100, A0A2A4ICU3)
  N-acetyl-L-glutamate 5-semialdehyde + phosphate + NADP(+) = N-acetyl-L-glutamyl 5-phosphate + NADPH + H(+) [RHEA:21588]
Step 4 of 4: acetylornithine transaminase (EC 2.6.1.11). Genes: argD (COA07_05890, A0A2A4IB91)
  N(2)-acetyl-L-ornithine + 2-oxoglutarate = N-acetyl-L-glutamate 5-semialdehyde + L-glutamate [RHEA:18049]

Sub-pathway: carbamoyl phosphate from bicarbonate
Step 1 of 1: carbamoyl-phosphate synthase (glutamine-hydrolyzing) (EC 6.3.5.5). Genes: carA (COA07_00560, A0A2A4I975)
  hydrogencarbonate + L-glutamine + 2 ATP + H2O = carbamoyl phosphate + L-glutamate + 2 ADP + phosphate + 2 H(+) [RHEA:18633]
  L-glutamine + H2O = L-glutamate + NH4(+) [RHEA:15889]
Step 1 of 1: carbamoyl-phosphate synthase (glutamine-hydrolyzing) (EC 6.3.5.5); carbamoyl-phosphate synthase (ammonia) (EC 6.3.4.16). Genes: carB (COA07_00565, A0A2A4IBL3)
  hydrogencarbonate + L-glutamine + 2 ATP + H2O = carbamoyl phosphate + L-glutamate + 2 ADP + phosphate + 2 H(+) [RHEA:18633]
  hydrogencarbonate + NH4(+) + 2 ATP = carbamoyl phosphate + 2 ADP + phosphate + 2 H(+) [RHEA:18029]

Sub-pathway: L-arginine from L-ornithine and carbamoyl phosphate
Step 2 of 3: argininosuccinate synthase (EC 6.3.4.5). Genes: argG (COA07_07525, A0A2A4I7D0)
  L-citrulline + L-aspartate + ATP = 2-(N(omega)-L-arginino)succinate + AMP + diphosphate + H(+) [RHEA:10932]
Step 3 of 3: argininosuccinate lyase (EC 4.3.2.1). Genes: argH (COA07_12995, A0A2A4I6X8)
  2-(N(omega)-L-arginino)succinate = fumarate + L-arginine [RHEA:24020]
